Organism: Oryza meridionalis
Source: OmeridionalisCyc enzyme list, placed on PMN pathways by enzyme name (computationally predicted pathway/genome database)

Reactions in order:
1. L-serine + a tetrahydrofolate <=> glycine + a 5,10-methylenetetrahydrofolate + H2O (EC 2.1.2.1)
   enzyme: 5,10-methylenetetrahydrofolate:glycine hydroxymethyltransferase, encoded by OMERI11G10530, OMERI03G30670, OMERI01G35930, OMERI05G15100
   follows step 3, 6
2. a 5,10-methylenetetrahydrofolate + dUMP => dTMP + a 7,8-dihydrofolate (EC 2.1.1.45)
   enzyme: thymidylate synthase, encoded by OMERI11G11400, OMERI12G07520
   follows step 4
3. a 7,8-dihydrofolate + NADPH + H+ => a tetrahydrofolate + NADP+ (EC 1.5.1.3)
   enzyme: dihydrofolate reductase, encoded by OMERI11G11400, OMERI12G07520, OMERI07G23510, OMERI04G12940
4. glycine + a tetrahydrofolate + NAD+ => a 5,10-methylenetetrahydrofolate + ammonium + CO2 + NADH (EC 1.4.1.27)
   enzyme: gcv system, encoded by OMERI06G24410, OMERI02G06190, OMERI02G06230
   follows step 6
5. a 5,10-methylenetetrahydrofolate + H+ + NADH => a 5-methyltetrahydrofolate + NAD+ (EC 1.5.1.20)
   enzyme: 5,10-methylenetetrahydrofolate reductase, encoded by OMERI03G35590
   follows step 1
6. L-homocysteine + a 5-methyltetrahydrofolate => L-methionine + a tetrahydrofolate (EC 2.1.1.13)
   no enzyme is linked to this step in the database
7. a tetrahydrofolate + ATP + formate <=> an N10-formyltetrahydrofolate + ADP + phosphate (EC 6.3.4.3)
   enzyme: formate:tetrahydropteroylpolyglutamate ligase, encoded by OMERI09G09640
8. a 5,10-methylenetetrahydrofolate + NADP+ <=> a 5,10-methenyltetrahydrofolate + NADPH (EC 1.5.1.5)
   enzyme: methylenetetrahydrofolate dehydrogenase, encoded by OMERI03G18180, OMERI05G03500, OMERI02G00920
   follows step 1, 4
9. a (6S)-5-formyltetrahydrofolate + ATP => a 5,10-methenyltetrahydrofolate + ADP + phosphate (EC 6.3.3.2)
   enzyme: 5-formyltetrahydrofolate cyclo-ligase, encoded by OMERI06G02990, OMERI07G16580, OMERI03G22130
   follows step 10
10. a 5,10-methenyltetrahydrofolate + H2O => a (6S)-5-formyltetrahydrofolate + H+
   no enzyme is linked to this step in the database
   follows step 8
11. a 5,10-methenyltetrahydrofolate + H2O <=> an N10-formyltetrahydrofolate + H+ (EC 3.5.4.9)
   enzyme: methenyltetrahydrofolate cyclohydrolase, encoded by OMERI03G18180, OMERI05G03500, OMERI02G00920
   follows step 9, 8

Genes (19): OMERI11G10530, OMERI03G30670, OMERI01G35930, OMERI05G15100, OMERI11G11400, OMERI12G07520, OMERI07G23510, OMERI04G12940, OMERI06G24410, OMERI02G06190, OMERI02G06230, OMERI03G35590, OMERI09G09640, OMERI03G18180, OMERI05G03500, OMERI02G00920, OMERI06G02990, OMERI07G16580, OMERI03G22130

The pathway described above is: folate transformations II

Identifier: PWY-3841
Pathway class: Folate Transformations
Evidence in the reference record: computational

Summary (from the reference record of this pathway):
General information: The formation of the formyl and methyl derivatives of tetrahydrofolate (vitamin B9) (tetrahydrofolate biosynthesis II) directly involved in or representing sidesteps of the biosynthesis of this vital cofactors [PMID 9190084] [PMID 10785666] is displayed in this pathway. Folates are involved in a wide range of key metabolic functions in plants [PMID 11960743] [PMID 12644692] mediating fluxes through C1-pathways with a high demand for methylated compounds such as secondary metabolites [PMID 11337394]. Plants prefer the polyglutamylated forms of folates (compare folate polyglutamylation, folate polyglutamylation II) since the turnover rate of those compounds is markedly increased [PMID 9190084] and meets the high demands for folates as observed in plants [PMID 11960743]. In addition the conjugated forms of folate facilitate the retention of the vitamin within the cell and its subcellular compartments [PMID 1916088]. The plant enzymes involved in this pathway, although essentially catalyzing the same steps, have been found to differ in many regards from their bacterial counterparts [PMID 9190084] [PMID 14745019] [PMID 15500462]. Special information: Folates are tripartite molecules and are made up of pterin, p-aminobenzoate (pPABA) and glutamate moieties. The one-carbon units are either attached to the N-5 of the pterin moietie, to the N-10 of the pPAPA moiety or are brigded in between those two (e.g. 5,10-methenyl or methylene-THF). The different forms of folates are jointly connected and easily convertible into each other through a tight network of reactions (folate transformations I). Most of the enzymes have been identified in plants but some of them such as the formyltetrahydrofolate deformylase, presumably involved in the mutual conversion of tetrahydrofolate and its 10-formyl derivative remain to be demonstrated. Among the many folates (6S)-5-formyl-tetrahydrofolate mono-L-glutamate is the most enigmatic compound involved in the folate biosynthesis. (6S)-5-formyl-tetrahydrofolate mono-L-glutamate is the only folate derivative that does not serve as a cofactor in the C1-metabolism, but it is the most frequent and stable form of folates found in plants [PMID 8480361]. Moreover, (6S)-5-formyl-tetrahydrofolate mono-L-glutamate is known to inhibit most of the folate dependent enzymes at physiological concentrations. The biological role of this compound is still poorly understood but it has been discussed as factor involved in the regulation of essential biosynthetic steps such as the formation of serine during photorespiration [PMID 15888445] [PMID 12207015]. The complete set of folate enzymes is only present in mitochondria. However, the recent discovery that folylpolyglutamate synthases are present in cytosol, mitochondria and plastids with each of them encoded by a different gene in Arabidopsis thaliana [PMID 11752472] points to the fact that at least parts of the pathway can be carried out independently in those compartments. Interestingly, the enzyme hydrolyzing the polyglutamylated folates (γ-glutamyl hydrolase) has been found to be an extracellular enzyme in plants [PMID 8912628]. Consequently, the transport and exact conversion of folates and their derivatives within the different cell compartments and their regulation pattern remains to be clarified before successfully attempting the endeavor to genetically engineer this pathway.
